Pyridoxal 5'-phosphate salvage in Gemmobacter caeni

Class: Cofactor metabolism. Proteins placed by automatic annotation (unreviewed entries).

Sub-pathway: pyridoxal 5'-phosphate from pyridoxine 5'-phosphate
Step 1 of 1: pyridoxal 5'-phosphate synthase (EC 1.4.3.5). Genes: pdxH (C8N34_11619, A0A2T6ARV3)
  pyridoxine 5'-phosphate + O2 = pyridoxal 5'-phosphate + H2O2 [RHEA:15149]
  pyridoxamine 5'-phosphate + O2 + H2O = pyridoxal 5'-phosphate + H2O2 + NH4(+) [RHEA:15817]
